Organism: Setaria viridis
Source: MapMan bin assignment (PLAZA 5.0)

Genes assigned to this bin (2):
- LOC117838555 (D-xylose-proton symporter-like 2)
- LOC117839854 (D-xylose-proton symporter-like 3, chloroplastic)

MapMan bin: Solute transport > carrier-mediated transport > MFS superfamily > SP family > hexose transporter (VGT)
Identifier: 24.2.2.1.2
Parent bin: Solute transport > carrier-mediated transport > MFS superfamily > SP family
